Biosynthesis of various other secondary metabolites - Hartmannibacter diazotrophicus
KEGG pathway hdi00997
Organism: Hartmannibacter diazotrophicus (Prokaryotes > Bacteria > Alphaproteobacteria > Hartmannibacter)
Genes are placed on KEGG's reference pathway by orthology. The organism may not use every step.
Class: Metabolism > Biosynthesis of other secondary metabolites

## Reactions
* L-Lysine => N6-Hydroxy-L-lysine. L-Lysine + Oxygen + NADPH + H+ <=> N6-Hydroxy-L-lysine + NADP+ + H2O (R00448, EC 1.14.13.59). Catalysed by lysine N6-hydroxylase: iucD (HDIA_3128).
* N6-Hydroxy-L-lysine => N6-Acetyl-N6-hydroxy-L-lysine. Acetyl-CoA + N6-Hydroxy-L-lysine <=> CoA + N6-Acetyl-N6-hydroxy-L-lysine (R03168, EC 2.3.1.102). Catalysed by acetyl CoA:N6-hydroxylysine acetyl transferase: iucB (HDIA_3130).
